Citrate cycle (TCA cycle) - Folsomia candida
KEGG pathway fcd00020
Organism: Folsomia candida (Eukaryotes > Animals > other Arthropods > Springtails)
Projected from a reference pathway through KEGG orthologs, so not all of it need apply to this organism.
Class: Metabolism > Carbohydrate metabolism

[Citrate cycle (TCA cycle, Krebs cycle) (module M00009, complete in this genome)]
Step 1: Acetyl-CoA + Oxaloacetate <=> Citrate. Citrate + CoA <=> Acetyl-CoA + H2O + Oxaloacetate (R00351, EC 2.3.3.1). Catalysed by citrate synthase: kdn (110845979).
Step 2: Citrate <=> Isocitrate. Citrate <=> cis-Aconitate + H2O (R01325, EC 4.2.1.3). Catalysed by aconitate hydratase: 110853797, mAcon1 (110856295). Then: Isocitrate <=> cis-Aconitate + H2O (R01900, EC 4.2.1.3). Catalysed by aconitate hydratase: 110853797, mAcon1. Alternatively: Citrate <=> Isocitrate (R01324, EC 4.2.1.3). Catalysed by aconitate hydratase: 110853797, mAcon1.
Step 3: Isocitrate => 2-Oxoglutarate. Isocitrate + NADP+ <=> Oxalosuccinate + NADPH + H+ (R01899, EC 1.1.1.42). Catalysed by isocitrate dehydrogenase: Idh (110843975), 110846022. Then: Oxalosuccinate <=> 2-Oxoglutarate + CO2 (R00268, EC 1.1.1.42). Catalysed by isocitrate dehydrogenase: Idh, 110846022. Alternatively: Isocitrate + NADP+ <=> 2-Oxoglutarate + CO2 + NADPH + H+ (R00267, EC 1.1.1.42). Catalysed by isocitrate dehydrogenase: Idh, 110846022. Alternatively: Isocitrate + NAD+ <=> 2-Oxoglutarate + CO2 + NADH + H+ (R00709, EC 1.1.1.41). Catalysed by isocitrate dehydrogenase (NAD+): Idh3a (110846007), Idh3b (110848241), 110858078.
Step 4: 2-Oxoglutarate + Enzyme N6-(lipoyl)lysine => [Dihydrolipoyllysine-residue succinyltransferase] S-succinyldihydrolipoyllysine. 2-Oxoglutarate + Thiamin diphosphate <=> 3-Carboxy-1-hydroxypropyl-ThPP + CO2 (R00621, EC 1.2.4.2). Catalysed by 2-oxoglutarate dehydrogenase E1 component: Nc73EF (110842605). Then: 3-Carboxy-1-hydroxypropyl-ThPP + Enzyme N6-(lipoyl)lysine <=> [Dihydrolipoyllysine-residue succinyltransferase] S-succinyldihydrolipoyllysine + Thiamin diphosphate (R03316, EC 1.2.4.2). Catalysed by 2-oxoglutarate dehydrogenase E1 component: Nc73EF. Alternatively: 2-Oxoglutarate + Enzyme N6-(lipoyl)lysine <=> [Dihydrolipoyllysine-residue succinyltransferase] S-succinyldihydrolipoyllysine + CO2 (R01700, EC 1.2.4.2). Catalysed by 2-oxoglutarate dehydrogenase E1 component: Nc73EF.
Step 5: [Dihydrolipoyllysine-residue succinyltransferase] S-succinyldihydrolipoyllysine <=> Succinyl-CoA + Enzyme N6-(dihydrolipoyl)lysine. Succinyl-CoA + Enzyme N6-(dihydrolipoyl)lysine <=> CoA + [Dihydrolipoyllysine-residue succinyltransferase] S-succinyldihydrolipoyllysine (R02570, EC 2.3.1.61). Catalysed by 2-oxoglutarate dehydrogenase E2 component (dihydrolipoamide succinyltransferase): 110859198.
Step 6: Enzyme N6-(dihydrolipoyl)lysine <=> Enzyme N6-(lipoyl)lysine. Enzyme N6-(dihydrolipoyl)lysine + NAD+ <=> Enzyme N6-(lipoyl)lysine + NADH + H+ (R07618, EC 1.8.1.4). Catalysed by dihydrolipoyl dehydrogenase: 110853637.
Step 7: Succinyl-CoA <=> Succinate. GTP + Succinate + CoA <=> GDP + Orthophosphate + Succinyl-CoA (R00432, EC 6.2.1.4). Catalysed by succinyl-CoA synthetase alpha subunit: 110858336; succinyl-CoA synthetase beta subunit: ScsbetaA (110846717), ScsbetaG (110851177). Alternatively: ITP + Succinate + CoA <=> IDP + Orthophosphate + Succinyl-CoA (R00727, EC 6.2.1.4). Catalysed by succinyl-CoA synthetase alpha subunit: 110858336; succinyl-CoA synthetase beta subunit: ScsbetaA, ScsbetaG.
Step 8: Succinate <=> Fumarate. Quinone + Succinate <=> Hydroquinone + Fumarate (R02164, EC 1.3.5.1). Catalysed by succinate dehydrogenase (ubiquinone) flavoprotein subunit: SdhA (110845478); succinate dehydrogenase (ubiquinone) iron-sulfur subunit: SdhB (110848850); succinate dehydrogenase (ubiquinone) cytochrome b560 subunit: 110844521; succinate dehydrogenase (ubiquinone) membrane anchor subunit: SdhD (110848436).
Step 9: Fumarate <=> (S)-Malate. (S)-Malate <=> Fumarate + H2O (R01082, EC 4.2.1.2). Catalysed by fumarate hydratase, class II: 110858721.
Step 10: (S)-Malate <=> Oxaloacetate. (S)-Malate + NAD+ <=> Oxaloacetate + NADH + H+ (R00342, EC 1.1.1.37). Catalysed by malate dehydrogenase: Mdh1 (110845081); malate dehydrogenase: 110843629, 110849775, 110854771, Mdh2 (110857035).

[Pyruvate oxidation, pyruvate => acetyl-CoA (module M00307, complete in this genome)]
Step 1: Pyruvate + Thiamin diphosphate => 2-(alpha-Hydroxyethyl)thiamine diphosphate. Pyruvate + Thiamin diphosphate <=> 2-(alpha-Hydroxyethyl)thiamine diphosphate + CO2 (R00014, EC 1.2.4.1). Catalysed by pyruvate dehydrogenase E1 component subunit alpha: 110842673; pyruvate dehydrogenase E1 component subunit beta: Pdhb (110859248).
Step 2: 2-(alpha-Hydroxyethyl)thiamine diphosphate + Enzyme N6-(lipoyl)lysine <=> [Dihydrolipoyllysine-residue acetyltransferase] S-acetyldihydrolipoyllysine + Thiamin diphosphate (R03270, EC 1.2.4.1). Catalysed by pyruvate dehydrogenase E1 component subunit alpha: 110842673; pyruvate dehydrogenase E1 component subunit beta: Pdhb.
Step 3: [Dihydrolipoyllysine-residue acetyltransferase] S-acetyldihydrolipoyllysine <=> Acetyl-CoA + Enzyme N6-(dihydrolipoyl)lysine. Acetyl-CoA + Enzyme N6-(dihydrolipoyl)lysine <=> CoA + [Dihydrolipoyllysine-residue acetyltransferase] S-acetyldihydrolipoyllysine (R02569, EC 2.3.1.12). Catalysed by pyruvate dehydrogenase E2 component (dihydrolipoyllysine-residue acetyltransferase): muc (110845440).
Alternative to steps 1-3: Pyruvate => Acetyl-CoA. Pyruvate + CoA + NAD+ <=> Acetyl-CoA + CO2 + NADH + H+ (R00209, EC 1.2.1.104). Catalysed by pyruvate dehydrogenase E1 component subunit alpha: 110842673; pyruvate dehydrogenase E1 component subunit beta: Pdhb; dihydrolipoyl dehydrogenase: 110853637; pyruvate dehydrogenase E2 component (dihydrolipoyllysine-residue acetyltransferase): muc.
Step 4: Enzyme N6-(dihydrolipoyl)lysine <=> Enzyme N6-(lipoyl)lysine. Reaction R07618 (110853637), as in step 6 of module M00009.

[Further reactions]
Acetyl-CoA + Oxaloacetate <=> Citrate. ATP + Citrate + CoA <=> ADP + Orthophosphate + Acetyl-CoA + Oxaloacetate (R00352, EC 2.3.3.8). Catalysed by ATP citrate (pro-S)-lyase: ATPCL (110847723).
Oxaloacetate => Phosphoenolpyruvate. GTP + Oxaloacetate <=> GDP + Phosphoenolpyruvate + CO2 (R00431, EC 4.1.1.32). Catalysed by phosphoenolpyruvate carboxykinase (GTP): 110847440.
Oxaloacetate => Phosphoenolpyruvate. ITP + Oxaloacetate <=> IDP + Phosphoenolpyruvate + CO2 (R00726, EC 4.1.1.32). Catalysed by phosphoenolpyruvate carboxykinase (GTP): 110847440.
Pyruvate => Oxaloacetate. ATP + Pyruvate + HCO3- <=> ADP + Orthophosphate + Oxaloacetate (R00344, EC 6.4.1.1). Catalysed by pyruvate carboxylase: 110843194, 110857694.

[Modules complete in this genome]
Citrate cycle, first carbon oxidation, oxaloacetate => 2-oxoglutarate (M00010)
Citrate cycle, second carbon oxidation, 2-oxoglutarate => oxaloacetate (M00011)
Gluconeogenesis, oxaloacetate => fructose-6P (M00003)
Citrate cycle (TCA cycle, Krebs cycle) (M00009)
Pyruvate oxidation, pyruvate => acetyl-CoA (M00307)
